Ribosome - Corynebacterium anserum
KEGG pathway cans03010
Organism: Corynebacterium anserum (Prokaryotes > Bacteria > Actinomycetota > Corynebacterium)
Derived from the reference map by orthology, which does not show that the pathway is active here.
Class: Genetic Information Processing > Translation

Genes
* GP473_00435: 16S ribosomal RNA [K01977]
* GP473_01900: 16S ribosomal RNA [K01977]
* GP473_03940: 16S ribosomal RNA [K01977]
* GP473_00440: 23S ribosomal RNA [K01980]
* GP473_01905: 23S ribosomal RNA [K01980]
* GP473_03945: 23S ribosomal RNA [K01980]
* rrf (GP473_00445): 5S ribosomal RNA [K01985]
* rrf (GP473_01910): 5S ribosomal RNA [K01985]
* rrf (GP473_03950): 5S ribosomal RNA [K01985]
* rpsA (GP473_03780): 30S ribosomal protein S1 [K02945]
* rpsB (GP473_05435): 30S ribosomal protein S2 [K02967]
* rpsC (GP473_07910): 30S ribosomal protein S3 [K02982]
* rpsD (GP473_07720): 30S ribosomal protein S4 [K02986]
* rpsE (GP473_07815): 30S ribosomal protein S5 [K02988]
* rpsF (GP473_09185): 30S ribosomal protein S6 [K02990]
* rpsG (GP473_07965): 30S ribosomal protein S7 [K02992]
* rpsH (GP473_07830): 30S ribosomal protein S8 [K02994]
* rpsI (GP473_07660): 30S ribosomal protein S9 [K02996]
* rpsJ (GP473_07945): 30S ribosomal protein S10 [K02946]
* rpsK (GP473_07725): 30S ribosomal protein S11 [K02948]
* GP473_07970: 30S ribosomal protein S12 [K02950]
* rpsM (GP473_07730): 30S ribosomal protein S13 [K02952]
* rpsN (GP473_06865): 30S ribosomal protein S14 [K02954]
* rpsO (GP473_05265): 30S ribosomal protein S15 [K02956]
* rpsP (GP473_05525): 30S ribosomal protein S16 [K02959]
* rpsQ (GP473_07895): 30S ribosomal protein S17 [K02961]
* rpsR (GP473_06870): 30S ribosomal protein S18 [K02963]
* rpsS (GP473_07920): 30S ribosomal protein S19 [K02965]
* rpsT (GP473_02785): 30S ribosomal protein S20 [K02968]
* rplA (GP473_08020): 50S ribosomal protein L1 [K02863]
* rplB (GP473_07925): 50S ribosomal protein L2 [K02886]
* rplC (GP473_07940): 50S ribosomal protein L3 [K02906]
* rplD (GP473_07935): 50S ribosomal protein L4 [K02926]
* rplE (GP473_07850): 50S ribosomal protein L5 [K02931]
* rplF (GP473_07825): 50S ribosomal protein L6 [K02933]
* rplI (GP473_09175): 50S ribosomal protein L9 [K02939]
* rplJ (GP473_08010): 50S ribosomal protein L10 [K02864]
* rplK (GP473_08025): 50S ribosomal protein L11 [K02867]
* rplL (GP473_08005): 50S ribosomal protein L7/L12 [K02935]
* rplM (GP473_07665): 50S ribosomal protein L13 [K02871]
* rplN (GP473_07860): 50S ribosomal protein L14 [K02874]
* rplO (GP473_07805): 50S ribosomal protein L15 [K02876]
* rplP (GP473_07905): 50S ribosomal protein L16 [K02878]
* rplQ (GP473_07710): 50S ribosomal protein L17 [K02879]
* rplR (GP473_07820): 50S ribosomal protein L18 [K02881]
* rplS (GP473_05480): 50S ribosomal protein L19 [K02884]
* rplT (GP473_03865): 50S ribosomal protein L20 [K02887]
* rplU (GP473_02715): 50S ribosomal protein L21 [K02888]
* rplV (GP473_07915): 50S ribosomal protein L22 [K02890]
* rplW (GP473_07930): 50S ribosomal protein L23 [K02892]
* rplX (GP473_07855): 50S ribosomal protein L24 [K02895]
* GP473_06675: 50S ribosomal protein L25/general stress protein Ctc [K02897]
* rpmA (GP473_02720): 50S ribosomal protein L27 [K02899]
* rpmB (GP473_06855): 50S ribosomal protein L28 [K02902]
* GP473_07900: 50S ribosomal protein L29 [K02904]
* rpmD (GP473_07810): 50S ribosomal protein L30 [K02907]
* GP473_06850: type
* rpmF (GP473_06845): 50S ribosomal protein L32 [K02911]
* rpmG (GP473_06860): 50S ribosomal protein L33 [K02913]
* rpmH (GP473_09325): 50S ribosomal protein L34 [K02914]
* rpmI (GP473_03860): 50S ribosomal protein L35 [K02916]
* rpmJ (GP473_02285): 50S ribosomal protein L36 [K02919]
